# RNA processing > organelle machinery > ribonuclease activities > polynucleotide phosphorylase (PNP)

Organism: Solanum lycopersicum
Source: MapMan bin assignment (PLAZA 5.0)

Genes assigned to this bin (3):
- Solyc08g066120.4
- LOC101256146 (polyribonucleotide nucleotidyltransferase 2, mitochondrial)
- Solyc08g066140.3

Identifier: 16.11.1.1
Parent bin: RNA processing > organelle machinery > ribonuclease activities
